DNA replication in Azomonas macrocytogenes

Class: Genetic information processing. Proteins placed by automatic annotation (unreviewed entries).

Member: ribonucleoside-diphosphate reductase (EC 1.17.4.1). Genes: FHR87_000068 (A0A839SXR4), FHR87_000069 (A0A839SYD4)
  a 2'-deoxyribonucleoside 5'-diphosphate + [thioredoxin]-disulfide + H2O = a ribonucleoside 5'-diphosphate + [thioredoxin]-dithiol [RHEA:23252]
